traumatin and (Z)-3-hexen-1-yl acetate biosynthesis

Organism: Zea mays
Source: CornCyc table of 20230103 (computationally predicted pathway/genome database)

Identifier: PWY-5410
Synonyms: 13-lipoxygenase and 13-hydroperoxide lyase pathway; 13-LOX and 13-HPL pathway
Pathway class: Fatty Acid Derivative Biosynthesis
Evidence in the reference record: experimental
References: PMID 1221977, 11828481, 7567995, 9701595

Summary (from the reference record of this pathway):
Lipoxygenases (LOX) are ubiquitous enzymes in eukaryotes. Depending on the positional specificities, they are further classified as 9-LOX and 13-LOX, converting poly unsaturated fatty acids to 9-hydroperoxides and 13-hydroperoxides, respectively. In plants, most reported LOXs are 13-LOXs, which is important in the biosynthesis of the plant hormone jasmonic acid (jasmonic acid biosynthesis). The hydroperoxide intermediates can be converted to aldehydes and oxoacids by hydroperoxide lyases (HPL). HPLs are divided into two groups, 9-HPL and 13-HPL, depending on their substrate preferences, either being 9-hydroperoxides, or 13-hydroperoxides. 13-HPL activity has been detected in many plants. It leads to the biosynthesis of the regulatory molecule traumatin (12-oxo-trans-10-dodecenoate). In addition, the aldehydes and alcohols produced by 13-HPL give the flavors and tastes to plants, such as the cucumber odor.

Steps:
1. dioxygen + α-linolenate => 13(S)-HPOTE (EC 1.13.11.12; RXN-1321)
   enzyme: linolenate 13S-lipoxygenase, encoded by Zm00001eb005920, Zm00001eb035010, Zm00001d003533, Zm00001d053675, Zm00001eb423430, lox10
2. 13(S)-HPOTE => (9Z)-12-oxo-dodec-9-enoate + (Z)-3-hexanal (EC 4.2.1.M19, 4.2.1.M17; RXN-1345)
   enzyme: 13-HPOTE lyase, encoded by Zm00001eb209760
3. (Z)-3-hexanal => (E)-2-hexenal (RXN-1346; spontaneous)
4. (E)-2-hexenal + NADPH + H+ => (E)-2-hexenol + NADP+ (EC 1.1.1.2; RXN-12299)
   enzyme: trans-2-hexenal reductase, encoded by Zm00001eb046850, Zm00001eb046870, Zm00001eb108670, Zm00001eb192490, Zm00001eb300950, Zm00001eb309910
5. (Z)-3-hexanal + NADH + H+ => (Z)-hex-3-en-ol + NAD+ (RXN-1347)
   no enzyme is linked to this step in the database
   follows step 2
6. acetyl-CoA + (Z)-hex-3-en-ol => (3Z)-hex-3-en-1-yl acetate + coenzyme A (EC 2.3.1.195; RXN-11852)
   enzyme: (Z)-3-hexen-1-ol acetyltransferase, encoded by Zm00001eb430610, Zm00001eb404800, Zm00001eb404790, Zm00001eb376860, Zm00001eb270810, Zm00001eb071250, Zm00001eb026080
7. linoleate + dioxygen => (13S)-HPODE (EC 1.13.11.12; LIPOXYGENASE-RXN)
   enzyme: linoleate 13S-lipoxygenase, encoded by Zm00001eb005920, Zm00001eb035010, Zm00001d003533, Zm00001d053675, Zm00001eb423430, lox10
8. (13S)-HPODE => (9Z)-12-oxo-dodec-9-enoate + 1-hexanal (EC 4.2.1.M19, 4.2.1.M17; HYDROHEX-RXN)
   enzyme: 13-HPODE lyase, encoded by Zm00001eb209760
9. (9Z)-12-oxo-dodec-9-enoate => traumatin (RXN-1349)
   no enzyme is linked to this step in the database
   follows step 2

Genes (20): lox9, Zm00001eb035010, Zm00001d003533, Zm00001d053675, lox7, lox10, Zm00001eb209760, Zm00001eb046850, Zm00001eb046870, Zm00001eb108670, Zm00001eb192490, Zm00001eb300950, Zm00001eb309910, Zm00001eb430610, Zm00001eb404800, Zm00001eb404790, Zm00001eb376860, Zm00001eb270810, Zm00001eb071250, Zm00001eb026080
